Mitochondrial fatty acid beta-oxidation in Glaucidium brasilianum

Class: Lipid metabolism. Proteins placed by automatic annotation (unreviewed entries).

Member: long-chain-acyl-CoA dehydrogenase (EC 1.3.8.8). Genes: Acadl (GLABRA_R09698, A0A7L0RQX1)
  hexanoyl-CoA + oxidized [electron-transfer flavoprotein] + H(+) = (2E)-hexenoyl-CoA + reduced [electron-transfer flavoprotein] [RHEA:43464]
  tetradecanoyl-CoA + oxidized [electron-transfer flavoprotein] + H(+) = (2E)-tetradecenoyl-CoA + reduced [electron-transfer flavoprotein] [RHEA:47316]
  oxidized [electron-transfer flavoprotein] + hexadecanoyl-CoA + H(+) = (2E)-hexadecenoyl-CoA + reduced [electron-transfer flavoprotein] [RHEA:43448]
  dodecanoyl-CoA + oxidized [electron-transfer flavoprotein] + H(+) = (2E)-dodecenoyl-CoA + reduced [electron-transfer flavoprotein] [RHEA:47296]
  decanoyl-CoA + oxidized [electron-transfer flavoprotein] + H(+) = (2E)-decenoyl-CoA + reduced [electron-transfer flavoprotein] [RHEA:48176]
  octanoyl-CoA + oxidized [electron-transfer flavoprotein] + H(+) = (2E)-octenoyl-CoA + reduced [electron-transfer flavoprotein] [RHEA:48180]
  oxidized [electron-transfer flavoprotein] + (9Z)-octadecenoyl-CoA + H(+) = (2E,9Z)-octadecadienoyl-CoA + reduced [electron-transfer flavoprotein] [RHEA:47300]
  octadecanoyl-CoA + oxidized [electron-transfer flavoprotein] + H(+) = (2E)-octadecenoyl-CoA + reduced [electron-transfer flavoprotein] [RHEA:47240]
  eicosanoyl-CoA + oxidized [electron-transfer flavoprotein] + H(+) = (2E)-eicosenoyl-CoA + reduced [electron-transfer flavoprotein] [RHEA:47236]
  a long-chain 2,3-saturated fatty acyl-CoA + oxidized [electron-transfer flavoprotein] + H(+) = a long-chain (2E)-enoyl-CoA + reduced [electron-transfer flavoprotein] [RHEA:17721]
  (5Z)-tetradecenoyl-CoA + oxidized [electron-transfer flavoprotein] + H(+) = (2E,5Z)-tetradecadienoyl-CoA + reduced [electron-transfer flavoprotein] [RHEA:47448]
  docosanoyl-CoA + oxidized [electron-transfer flavoprotein] + H(+) = (2E)-docosenoyl-CoA + reduced [electron-transfer flavoprotein] [RHEA:47228]
  tetracosanoyl-CoA + oxidized [electron-transfer flavoprotein] + H(+) = (2E)-tetracosenoyl-CoA + reduced [electron-transfer flavoprotein] [RHEA:47232]
